Methane metabolism in Pseudomonas syringae pv. phaseolicola (strain 1448A / Race 6)
Subsystem of Path2Models BMID000000141850, a genome-scale metabolic model of Pseudomonas syringae pv. phaseolicola (strain 1448A / Race 6). It holds 26 reactions and 34 genes.
The model assigns no subsystems; reactions are grouped by the KEGG pathway of their KEGG reaction, so a group may be only a fragment of its pathway. Arrows are two-way because the pipeline did not curate directions.

- D-fructofuranose 1,6-bisphosphate(4-) <=> D-glyceraldehyde 3-phosphate + glycerone phosphate in the intracellular. D-fructose-1,6-bisphosphate D-glyceraldehyde-3-phosphate-lyase (glycerone-phosphate-forming) (EC 4.1.2.13), encoded by PSPPH_4816.
- H(+) + ADP + glycerone phosphate <=> ATP + glycerone in the intracellular. ATP:glycerone phosphotransferase (EC 2.7.1.29), encoded by PSPPH_2723 or PSPPH_2724.
- H2O + D-fructofuranose 1,6-bisphosphate(4-) <=> beta-D-fructofuranose 6-phosphate(2-) + phosphate in the intracellular. D-Fructose-1,6-bisphosphate 1-phosphohydrolase (EC 3.1.3.11), encoded by PSPPH_0353.
- H(+) + D-fructofuranose 1,6-bisphosphate(4-) + ADP <=> ATP + beta-D-fructofuranose 6-phosphate(2-) in the intracellular. ATP:D-fructose-6-phosphate 1-phosphotransferase (EC 2.7.1.11), encoded by PSPPH_0353.
- 2-oxoglutarate + O-phospho-L-serine <=> 3-phospho-hydroxypyruvate + L-glutamate in the intracellular. 3-Phosphoserine:2-oxoglutarate aminotransferase (EC 2.6.1.52), encoded by PSPPH_3666.
- H(+) + NADH(2-) + 3-phospho-hydroxypyruvate <=> 3-phospho-D-glycerate + NAD(+) in the intracellular. 3-Phospho-D-glycerate:NAD+ 2-oxidoreductase (EC 1.1.1.95), encoded by PSPPH_4885.
- 3-phospho-D-glycerate <=> 2-phospho-D-glycerate in the intracellular. 2-Phospho-D-glycerate 2,3-phosphomutase (EC 5.4.2.1, 5.4.2.4), encoded by PSPPH_4916 or PSPPH_A0112.
- H2O + phosphoenolpyruvate <=> 2-phospho-D-glycerate in the intracellular. 2-phospho-D-glycerate hydro-lyase (phosphoenolpyruvate-forming) (EC 4.2.1.11), encoded by PSPPH_3820.
- H(+) + NADH(2-) + 3-hydroxypyruvate <=> D-glycerate + NAD(+) in the intracellular. D-Glycerate:NAD+ 2-oxidoreductase (EC 1.1.1.26, 1.1.1.29, 1.1.1.79, 1.1.1.81), encoded by PSPPH_5039.
- H2O + formaldehyde + NAD(+) <=> 2 H(+) + NADH(2-) + formate in the intracellular. Formaldehyde:NAD+ oxidoreductase (EC 1.2.1.22, 1.2.1.24, 1.2.1.3, 1.2.1.32, 1.2.1.46, 1.5.1.12), encoded by PSPPH_2569 or PSPPH_4756.
- formate + NAD(+) <=> NADH(2-) + CO(2) in the intracellular. Formate:NAD+ oxidoreductase (EC 1.2.1.2), encoded by PSPPH_3292.
- H(+) + oxaloacetate + phosphate <=> CO(2) + H2O + phosphoenolpyruvate in the intracellular. phosphate:oxaloacetate carboxy-lyase (adding phosphate;phosphoenolpyruvate-forming) (EC 4.1.1.31), encoded by PSPPH_3865 or PSPPH_5022.
- H(+) + CO(2) + reduced ferredoxin + acetyl-CoA(4-) <=> CoA + oxidized ferredoxin + pyruvate in the intracellular. pyruvate:ferredoxin 2-oxidoreductase (CoA-acetylating) (EC 1.2.7.-, 1.2.7.1), encoded by PSPPH_0507 or PSPPH_0508 or PSPPH_1982.
- H2O + pyruvate + ATP <=> 2 H(+) + AMP + phosphoenolpyruvate + phosphate in the intracellular. ATP:pyruvate,water phosphotransferase (EC 2.7.9.2), encoded by PSPPH_2061 or PSPPH_4039.
- formate + NADP(+) <=> CO(2) + NADPH in the intracellular. formate:NADP+ oxidoreductase (EC 1.2.1.2, 1.2.1.43), encoded by PSPPH_3292.
- H(+) + NADH(2-) + S-formylglutathionate(1-) <=> S-(hydroxymethyl)glutathione(1-) + NAD(+) in the intracellular. S-(hydroxymethyl)glutathione dehydrogenase (EC 1.-.-.-, 1.1.1.284), encoded by PSPPH_3816.
- H(+) + NADH(2-) + formaldehyde <=> methanol + NAD(+) in the intracellular. methanol:NAD+ oxidoreductase (EC 1.1.1.244), encoded by PSPPH_0267 or PSPPH_3274 or PSPPH_4229 or PSPPH_4565.
- hydrogen peroxide + formaldehyde <=> methanol + dioxygen in the intracellular. Methanol:oxygen oxidereductase (EC 1.1.3.13), encoded by PSPPH_0267 or PSPPH_3274 or PSPPH_4229 or PSPPH_4565.
- 2 H(+) + 2 ferrocytochrome c + formaldehyde <=> methanol + 2 ferricytochrome c in the intracellular. methanol:ferricytochrome-c oxidoreductase (EC 1.1.2.7), encoded by PSPPH_0267 or PSPPH_3274 or PSPPH_4229 or PSPPH_4565.
- H2O + S-formylglutathionate(1-) <=> H(+) + formate + glutathione in the intracellular. S-Formylglutathione hydrolase (EC 3.1.2.12), encoded by PSPPH_3815.
- H2O + O-phospho-L-serine <=> L-serine + phosphate in the intracellular. O-phospho-L-serine phosphohydrolase (EC 3.1.3.2, 3.1.3.26, 3.1.3.3, 3.1.3.8), encoded by PSPPH_0550 or PSPPH_2050.
- (6R)-5,10-methylenetetrahydrofolate + H2O + glycine <=> L-serine + (6S)-5,6,7,8-tetrahydrofolate in the intracellular. 5,10-Methylenetetrahydrofolate:glycine hydroxymethyltransferase (EC 2.1.2.1), encoded by PSPPH_4327 or PSPPH_4750 or PSPPH_0234 or PSPPH_1161.
- H2O + glycine + 5,10-methylenetetrahydromethanopterin(3-) <=> L-serine + 5,6,7,8-tetrahydromethanopterin(3-) in the intracellular. 5,10-methylenetetrahydromethanopterin:glycine hydroxymethyltransferase (EC 2.1.2.-, 2.1.2.1), encoded by PSPPH_4327 or PSPPH_4750.
- L-serine + glyoxylate <=> glycine + 3-hydroxypyruvate in the intracellular. L-Serine:glyoxylate aminotransferase (EC 2.6.1.45), encoded by PSPPH_4327 or PSPPH_4750.
- CoA + acetyl phosphate(2-) <=> acetyl-CoA(4-) + phosphate in the intracellular. acetyl-CoA:phosphate acetyltransferase (EC 2.3.1.8), encoded by PSPPH_1056.
- diphosphate(3-) + AMP + acetyl-CoA(4-) <=> CoA + acetate + ATP in the intracellular. Acetate:CoA ligase (AMP-forming) (EC 6.2.1.1), encoded by PSPPH_3528.

Genes: PSPPH_4816, PSPPH_3820, PSPPH_4916, PSPPH_A0112, PSPPH_0353, PSPPH_3528, PSPPH_4885, PSPPH_3666, PSPPH_0550, PSPPH_2050, PSPPH_4327, PSPPH_4750, PSPPH_0234, PSPPH_1161, PSPPH_5039, PSPPH_1056, PSPPH_2723, PSPPH_2724, PSPPH_3865, PSPPH_5022, PSPPH_2061, PSPPH_4039, PSPPH_2569, PSPPH_4756, PSPPH_3292, PSPPH_3815, PSPPH_3816, PSPPH_0267, PSPPH_3274, PSPPH_4229, PSPPH_4565, PSPPH_0507, PSPPH_0508, PSPPH_1982